MapMan bin: Cell cycle organisation > mitosis and meiosis > meiotic recombination > meiotic crossover
Species: Solanum lycopersicum
Database: MapMan bin assignment (PLAZA 5.0)
Identifier: 13.3.5.5
Parent bin: Cell cycle organisation > mitosis and meiosis > meiotic recombination
Child terms with annotated genes: Cell cycle organisation > mitosis and meiosis > meiotic recombination > meiotic crossover > class I interference-sensitive crossover pathway (11); Cell cycle organisation > mitosis and meiosis > meiotic recombination > meiotic crossover > class II interference-insensitive crossover pathway (8); Cell cycle organisation > mitosis and meiosis > meiotic recombination > meiotic crossover > RTR Holliday junction dissolution complex (4); Cell cycle organisation > mitosis and meiosis > meiotic recombination > meiotic crossover > FANCM-MHF DNA remodeling complex (3); Cell cycle organisation > mitosis and meiosis > meiotic recombination > meiotic crossover > FIGL1-FLIP meiotic crossover regulator complex (2)

Cell cycle organisation > mitosis and meiosis > meiotic recombination > meiotic crossover > class I interference-sensitive crossover pathway (11):
- Solyc02g086580.4
- LOC101266605 (protein SHORTAGE IN CHIASMATA 1)
- Solyc12g076350.2
- Solyc04g074120.4
- Solyc10g018530.2
- LOC101258812 (DNA mismatch repair protein MLH3)
- LOC101260456 (E3 ubiquitin-protein ligase CCNB1IP1 homolog)
- LOC101261853 (TPR repeat-containing protein ZIP4)
- LOC101260831 (protein PARTING DANCERS homolog)
- LOC101263336 (DNA mismatch repair protein MSH4)
- LOC101254834 (uncharacterized LOC101254834)

Cell cycle organisation > mitosis and meiosis > meiotic recombination > meiotic crossover > class II interference-insensitive crossover pathway (8):
- LOC101248457 (single-strand DNA endonuclease 1)
- LOC101251522 (uncharacterized LOC101251522)
- LOC101261911 (crossover junction endonuclease EME1B)
- Solyc01g068340.3
- LOC101264254 (flap endonuclease GEN-like 1)
- LOC101244477 (uncharacterized LOC101244477)
- Solyc09g098370.4
- Solyc01g068350.3

Cell cycle organisation > mitosis and meiosis > meiotic recombination > meiotic crossover > RTR Holliday junction dissolution complex (4):
LOC101268839, LOC101258067, LOC101260976, LOC101256656

Cell cycle organisation > mitosis and meiosis > meiotic recombination > meiotic crossover > FANCM-MHF DNA remodeling complex (3):
LOC101252378, Solyc07g054400.3, Solyc11g020760.3

Cell cycle organisation > mitosis and meiosis > meiotic recombination > meiotic crossover > FIGL1-FLIP meiotic crossover regulator complex (2):
- LOC101262887 (ATPase family AAA domain-containing protein FIGL1)
- LOC101267650 (uncharacterized LOC101267650)
